Pathway: Cobalamin transport and metabolism - Dyadobacter chenhuakuii
KEGG pathway dyc04980
Organism: Dyadobacter chenhuakuii (Prokaryotes > Bacteria > Bacteroidota > Dyadobacter)
The steps and any description are KEGG's general ones. This genome's genes are matched to them by orthology.
Class: Organismal Systems > Digestive system

Interactions and regulation (reference wiring, genes placed by orthology):
* Key: -> activation, -| inhibition, => induced expression, =| repressed expression, --- binding, -+- dissociation, ..> indirect effect, -/- lost interaction, ... state change.
* NFI80_21025 [MMAB] -> Cob(II)alamin (binding/association)
* Cobamide coenzyme -> scpA
* Cobamide coenzyme --- meaB
* meaB --- scpA

Genes:
* NFI80_21025: cob(I)yrinic acid a,c-diamide adenosyltransferase [K00798; EC 2.5.1.17]
* meaB (NFI80_17770): methylmalonyl Co-A mutase-associated GTPase MeaB [K07588; EC 3.6.5.-]
* scpA (NFI80_25130): methylmalonyl-CoA mutase [K01847; EC 5.4.99.2]
* metH (NFI80_23425): methionine synthase [K00548; EC 2.1.1.13]
